# Chromatin organisation > DNA methylation > RNA-independent DNA methylation > BRAT1-BRP1 anti-silencing regulator complex > component BRP1

Organism: Helianthus annuus
Source: MapMan bin assignment (PLAZA 5.0)

Genes assigned to this bin (1):
- HanXRQChr13g0391161

Identifier: 12.5.2.6.2
Parent bin: Chromatin organisation > DNA methylation > RNA-independent DNA methylation > BRAT1-BRP1 anti-silencing regulator complex
